Pathway: Histidine metabolism - Prescottella equi
KEGG pathway req00340
Organism: Prescottella equi (Prokaryotes > Bacteria > Actinomycetota > Prescottella)
Projected from a reference pathway through KEGG orthologs, so not all of it need apply to this organism.
Class: Metabolism > Amino acid metabolism

Histidine biosynthesis, PRPP => histidine (module M00026, complete in this genome):
Step 1: 5-Phospho-alpha-D-ribose 1-diphosphate <=> 1-(5-Phospho-D-ribosyl)-ATP. 1-(5-Phospho-D-ribosyl)-ATP + Diphosphate <=> ATP + 5-Phospho-alpha-D-ribose 1-diphosphate (R01071, EC 2.4.2.17). Catalysed by ATP phosphoribosyltransferase: hisG (REQ_23160).
Step 2: 1-(5-Phospho-D-ribosyl)-ATP => Phosphoribosyl-AMP. 1-(5-Phospho-D-ribosyl)-ATP + H2O <=> Phosphoribosyl-AMP + Diphosphate (R04035, EC 3.6.1.31). Catalysed by phosphoribosyl-ATP pyrophosphohydrolase: hisE (REQ_23150).
Step 3: Phosphoribosyl-AMP => 5-(5-Phospho-D-ribosylaminoformimino)-1-(5-phosphoribosyl)-imidazole-4-carboxamide. Phosphoribosyl-AMP + H2O <=> 5-(5-Phospho-D-ribosylaminoformimino)-1-(5-phosphoribosyl)-imidazole-4-carboxamide (R04037, EC 3.5.4.19). Catalysed by phosphoribosyl-AMP cyclohydrolase: hisI (REQ_26690).
Step 4: 5-(5-Phospho-D-ribosylaminoformimino)-1-(5-phosphoribosyl)-imidazole-4-carboxamide <=> N-(5'-Phospho-D-1'-ribulosylformimino)-5-amino-1-(5''-phospho-D-ribosyl)-4-imidazolecarboxamide (R04640, EC 5.3.1.16). Catalysed by phosphoribosyl isomerase A: hisA (REQ_26720).
Step 5: N-(5'-Phospho-D-1'-ribulosylformimino)-5-amino-1-(5''-phospho-D-ribosyl)-4-imidazolecarboxamide => D-erythro-1-(Imidazol-4-yl)glycerol 3-phosphate. N-(5'-Phospho-D-1'-ribulosylformimino)-5-amino-1-(5''-phospho-D-ribosyl)-4-imidazolecarboxamide + L-Glutamine <=> D-erythro-1-(Imidazol-4-yl)glycerol 3-phosphate + 1-(5'-Phosphoribosyl)-5-amino-4-imidazolecarboxamide + L-Glutamate (R04558, EC 4.3.2.10). Catalysed by imidazole glycerol-phosphate synthase subunit HisF: hisF (REQ_26700); imidazole glycerol-phosphate synthase subunit HisH: hisH (REQ_26740).
Step 6: D-erythro-1-(Imidazol-4-yl)glycerol 3-phosphate => 3-(Imidazol-4-yl)-2-oxopropyl phosphate. D-erythro-1-(Imidazol-4-yl)glycerol 3-phosphate <=> 3-(Imidazol-4-yl)-2-oxopropyl phosphate + H2O (R03457, EC 4.2.1.19). Catalysed by imidazoleglycerol-phosphate dehydratase: hisB (REQ_26770).
Step 7: 3-(Imidazol-4-yl)-2-oxopropyl phosphate <=> L-Histidinol phosphate. L-Histidinol phosphate + 2-Oxoglutarate <=> 3-(Imidazol-4-yl)-2-oxopropyl phosphate + L-Glutamate (R03243, EC 2.6.1.9). Catalysed by histidinol-phosphate aminotransferase: REQ_02620, hisC1 (REQ_26780), REQ_28780, hisC2 (REQ_41990).
Step 8: L-Histidinol phosphate => L-Histidinol. L-Histidinol phosphate + H2O <=> L-Histidinol + Orthophosphate (R03013, EC 3.1.3.15). Catalysed by histidinol-phosphatase: REQ_32490.
Step 9: L-Histidinol => L-Histidinal. L-Histidinol + NAD+ <=> L-Histidinal + NADH + H+ (R03012, EC 1.1.1.23). Catalysed by histidinol dehydrogenase: hisD (REQ_26790).
Step 10: L-Histidinal => L-Histidine. L-Histidinal + H2O + NAD+ <=> L-Histidine + NADH + H+ (R01163, EC 1.1.1.23). Catalysed by histidinol dehydrogenase: hisD.

Histidine degradation, histidine => N-formiminoglutamate => glutamate (module M00045, complete in this genome):
Step 1: L-Histidine => Urocanate. L-Histidine <=> Urocanate + Ammonia (R01168, EC 4.3.1.3). Catalysed by histidine ammonia-lyase: hutH (REQ_41980).
Step 2: Urocanate => 4-Imidazolone-5-propanoate. 4-Imidazolone-5-propanoate <=> Urocanate + H2O (R02914, EC 4.2.1.49). Catalysed by urocanate hydratase: hutU (REQ_41930).
Step 3: 4-Imidazolone-5-propanoate => N-Formimino-L-glutamate. 4-Imidazolone-5-propanoate + H2O <=> N-Formimino-L-glutamate (R02288, EC 3.5.2.7). Catalysed by imidazolonepropionase: REQ_42020.
Step 4: N-Formimino-L-glutamate => N-Formyl-L-glutamate. Reaction R02286. No gene is listed for this step.
Step 5: N-Formyl-L-glutamate => L-Glutamate. Reaction R00525. No gene is listed for this step.
- Alternative to steps 4-5: N-Formimino-L-glutamate => L-Glutamate. N-Formimino-L-glutamate + H2O <=> L-Glutamate + Formamide (R02285, EC 3.5.3.8). Catalysed by formiminoglutamase: REQ_42030.

Ergothioneine biosynthesis, bacteria, histidine => ergothioneine (module M01062, partly present):
Step 1: L-Glutamate + L-Cysteine => gamma-L-Glutamyl-L-cysteine. ATP + L-Glutamate + L-Cysteine <=> ADP + Orthophosphate + gamma-L-Glutamyl-L-cysteine (R00894, EC 6.3.2.2). Catalysed by glutamate---cysteine ligase: REQ_12460.
Step 2: New starting compound: L-Histidine => Hercynine. L-Histidine + 3 S-Adenosyl-L-methionine + H+ <=> Hercynine + 3 S-Adenosyl-L-homocysteine (R01169, EC 2.1.1.44). Catalysed by L-histidine Nalpha-methyltransferase: REQ_12490.
Step 3: gamma-L-Glutamyl-L-cysteine + Hercynine => gamma-L-Glutamyl-S-(hercyn-2-yl)-L-cysteine S-oxide. Hercynine + gamma-L-Glutamyl-L-cysteine + Oxygen <=> gamma-L-Glutamyl-S-(hercyn-2-yl)-L-cysteine S-oxide + H2O (R11013, EC 1.14.99.50). Catalysed by gamma-glutamyl hercynylcysteine S-oxide synthase: REQ_12470.
Step 4: gamma-L-Glutamyl-S-(hercyn-2-yl)-L-cysteine S-oxide => S-(Hercyn-2-yl)-L-cysteine S-oxide. gamma-L-Glutamyl-S-(hercyn-2-yl)-L-cysteine S-oxide + H2O <=> S-(Hercyn-2-yl)-L-cysteine S-oxide + L-Glutamate (R11021, EC 3.5.1.118). Catalysed by gamma-glutamyl hercynylcysteine S-oxide hydrolase: REQ_12480.
Step 5: S-(Hercyn-2-yl)-L-cysteine S-oxide => Ergothioneine. Reaction R11023. No gene is listed for this step.

Further reactions:
- Imidazole-4-acetaldehyde => Imidazole-4-acetate. Imidazole-4-acetaldehyde + NAD+ + H2O <=> Imidazole-4-acetate + NADH + H+ (R04065, EC 1.2.1.3). Catalysed by aldehyde dehydrogenase (NAD+): REQ_13770, REQ_36910, REQ_41210.
- N-Methylhistamine => Methylimidazole acetaldehyde. N-Methylhistamine + H2O + Oxygen <=> Methylimidazole acetaldehyde + Ammonia + Hydrogen peroxide (R04674, EC 1.4.3.4). Catalysed by monoamine oxidase: REQ_00370, REQ_03580, REQ_17990.

Modules complete in this genome:
- Histidine biosynthesis, PRPP => histidine (M00026)
- Histidine degradation, histidine => N-formiminoglutamate => glutamate (M00045)
